AGORA2 Clostridioides difficile ERR2221225: Aminosugar metabolism
Organism: Clostridioides difficile ERR2221225
12 reactions and 11 genes.

- N-acetylneuraminate => N-acetyl-D-mannosamine + Pyruvate in the cytosol. N-Acetylneuraminate lyase (EC 4.1.3.3), encoded by ERR2221225.contigs.RAST.CDS.3410.
- N-acetyl-D-mannosamine + ATP => N-acetyl-D-mannosamine 6-phosphate(2-) + ADP + H+ in the cytosol. N-Acetyl-D-Mannosamine Kinase (EC 2.7.1.60), encoded by ERR2221225.contigs.RAST.CDS.3414.
- N-acetyl-D-mannosamine 6-phosphate(2-) <=> N-acetyl-D-glucosamine 6-phosphate(2-) in the cytosol. N-acetylmannosamine 6-phosphate epimerase (EC 5.1.3.9), encoded by ERR2221225.contigs.RAST.CDS.3409.
- N-acetyl-D-glucosamine 6-phosphate(2-) + H2O => Acetate + D-Glucosamine 6-phosphate in the cytosol. N-Acetylglucosamine-6-Phosphate Deacetylase (EC 3.5.1.25), encoded by ERR2221225.contigs.RAST.CDS.936 or ERR2221225.contigs.RAST.CDS.872.
- D-Glucosamine 6-phosphate + H2O => D-Fructose 6-phosphate + Ammonium in the cytosol. Glucosamine-6-Phosphate Deaminase (EC 3.5.99.6), encoded by ERR2221225.contigs.RAST.CDS.873.
- D-Fructose 6-phosphate + L-glutamine => D-Glucosamine 6-phosphate + L-glutamate in the cytosol. Glutamine-Fructose-6-Phosphate Transaminase (EC 2.6.1.16), encoded by ERR2221225.contigs.RAST.CDS.2159.
- H2O + UDP-N-acetyl-alpha-D-glucosamine(2-) <=> N-acetyl-D-mannosamine + H+ + UDP in the cytosol. UDP-N-acetyl-D-glucosamine 2-epimerase (Hydrolysis) (EC 3.2.1.183, 5.1.3.14, 5.1.3.7), encoded by ERR2221225.contigs.RAST.CDS.897.
- N-Acetyl-D-glucosamine 1-phosphate + H+ + UTP => Diphosphate + UDP-N-acetyl-alpha-D-glucosamine(2-) in the cytosol. UDP-N-Acetylglucosamine Diphosphorylase (EC 2.7.7.23), encoded by ERR2221225.contigs.RAST.CDS.1001 and ERR2221225.contigs.RAST.CDS.1001.
- UDP-N-acetyl-alpha-D-glucosamine(2-) <=> UDP-N-acetyl-D-mannosamine in the cytosol. UDP-N-acetylglucosamine 2-epimerase (EC 5.1.3.14), encoded by ERR2221225.contigs.RAST.CDS.897.
- UDP-N-acetyl-D-mannosamine + Undecaprenyl diphospho N-acetyl-glucosamine <=> N-Acetyl-beta-D-mannosaminyl-1,4-N-acetyl-D- glucosaminyldiphosphoundecaprenol + H+ + UDP in the cytosol. beta-1,4-N-acetylmannosaminyltransferase (EC 2.4.1.187), no gene assigned.
- UDP-N-acetyl-alpha-D-glucosamine(2-) <=> UDP-N-acetyl-D-galactosamine(2-) in the cytosol. UDP-N-Acetylglucosamine 4-Epimerase (EC 5.1.3.7), encoded by ERR2221225.contigs.RAST.CDS.3350.
- Phosphoenolpyruvate + UDP-N-acetyl-alpha-D-glucosamine(2-) <=> phosphate + UDP-N-acetyl-3-O-(1-carboxyvinyl)-D-glucosamine in the cytosol. UDP-N-acetylglucosamine 1-carboxyvinyltransferase (EC 2.5.1.7), encoded by ERR2221225.contigs.RAST.CDS.2156.